Pyruvate fermentation in Lentzea waywayandensis

Class: Fermentation. Proteins placed by automatic annotation (unreviewed entries).

Sub-pathway: formate from pyruvate
Step 1 of 1: formate C-acetyltransferase (EC 2.3.1.54). Genes: SAMN04488564_102262 (A0A1I6DCF5)
  formate + acetyl-CoA = pyruvate + CoA [RHEA:11844]
